Organism: Yarrowia lipolytica CLIB122. Proteins placed by automatic annotation (unreviewed entries).

Member: thymidylate synthase (EC 2.1.1.45). Genes: YALI0_C10901g (Q6CCB3)
  dUMP + (6R)-5,10-methylene-5,6,7,8-tetrahydrofolate = 7,8-dihydrofolate + dTMP [RHEA:12104]

Pathway: dTTP biosynthesis (pyrimidine metabolism) in Yarrowia lipolytica CLIB122.
